One subsystem of Pdigitatum (Penicillium-GEMs), a genome-scale metabolic model of Penicillium digitatum: 10 reactions and 6 genes.
The model file names no subsystems; reactions are grouped by the subsystem or pathway that their identifiers have in BiGG, VMH, KEGG or MetaCyc, so a group may be only a fragment of its pathway.

- ATP + laurate + CoA => lauroyl-CoA + AMP + diphosphate in the CCO-CYTOSOL. no name RXN-16393, encoded by 2492 or 7329.
- a 3-oxo-stearoyl-[acp] + H+ + NADPH => a (3R)-3-hydroxystearoyl-[acp] + NADP+ in the CCO-CYTOSOL. 3-oxo-stearoyl-[acyl-carrier protein] reductase, encoded by 5439 or 885.
- H+ + a malonyl-[acp] + a hexanoyl-[acyl-carrier-protein] => a holo-[acyl-carrier protein] + CO2 + a 3-oxo-octanoyl-[acp] in the CCO-CYTOSOL. 3-oxo-octanoyl-[acyl-carrier protein] synthase, encoded by 885.
- NADPH + H+ + a 3-oxo-octanoyl-[acp] => NADP+ + a (3R)-3-hydroxyoctanoyl-[acp] in the CCO-CYTOSOL. 3-oxo-octanoyl-[acyl-carrier protein] reductase, encoded by 5439 or 885.
- a (3R)-3-hydroxyoctanoyl-[acp] => H2O + a trans oct-2-enoyl-[acp] in the CCO-CYTOSOL. (3R)-3-hydroxyoctanoyl-[acyl-carrier protein] hydro-lyase (oct-2-enoyl-[acyl-carrier protein]-forming), encoded by 5438 or 883.
- an octanoyl-[acp] + H+ + a malonyl-[acp] => a 3-oxo-decanoyl-[acp] + CO2 + a holo-[acyl-carrier protein] in the CCO-CYTOSOL. 3-oxo-decanoyl-[acyl-carrier protein] synthase, encoded by 885.
- H+ + a dodecanoyl-[acp] + a malonyl-[acp] => CO2 + a holo-[acyl-carrier protein] + a 3-oxo-myristoyl-[acp] in the CCO-CYTOSOL. condensing enzyme, encoded by 885.
- CoA + stearate + ATP => stearoyl-CoA + AMP + diphosphate in the CCO-CYTOSOL. no name RXN-16380, encoded by 2492 or 7329.
- CoA + palmitate + ATP => diphosphate + AMP + palmitoyl-CoA in the CCO-CYTOSOL. no name ENZRXN66-5347, encoded by 2492 or 7329.
- NADPH + H+ + an acetoacetyl-[acp] => NADP+ + a (3R)-3-hydroxybutanoyl-[acp] in the CCO-CYTOSOL. acetoacetyl-[acyl-carrier protein] reductase, encoded by 5439 or 885.

Subsystem: superpathway of fatty acid biosynthesis II (plant)